Glycosaminoglycan biosynthesis - heparan sulfate / heparin - Limulus polyphemus (Atlantic horseshoe crab)
KEGG pathway lpol00534
Organism: Limulus polyphemus (Atlantic horseshoe crab) (Eukaryotes > Animals > other Arthropods > Chelicerates)
Derived from the reference map by orthology, which does not show that the pathway is active here.
Class: Metabolism > Glycan biosynthesis and metabolism

Glycosaminoglycan biosynthesis, linkage tetrasaccharide (module M00057, complete in this genome):
Step 1: [Protein]-L-serine => (Xyl)1 (Ser)1. UDP-D-xylose + [Protein]-L-serine <=> UDP + G00154 (R05925, EC 2.4.2.26). Catalysed by protein xylosyltransferase: 106459706, oxt (106460975).
Step 2: (Xyl)1 (Ser)1 => (Gal)1 (Xyl)1 (Ser)1. UDP-D-galactose + G00154 <=> UDP + G00155 (R05926, EC 2.4.1.133). Catalysed by xylosylprotein 4-beta-galactosyltransferase: beta4GalT7 (106462042).
Step 3: (Gal)1 (Xyl)1 (Ser)1 => (Gal)2 (Xyl)1 (Ser)1. UDP-D-galactose + G00155 <=> UDP + G00156 (R05927, EC 2.4.1.134). Catalysed by galactosylxylosylprotein 3-beta-galactosyltransferase: 106473282.
Step 4: (Gal)2 (Xyl)1 (Ser)1 => (Gal)2 (GlcA)1 (Xyl)1 (Ser)1. UDP-D-glucuronate + G00156 <=> UDP + G00157 (R05928, EC 2.4.1.135). Catalysed by galactosylgalactosylxylosylprotein 3-beta-glucuronosyltransferase 3: 106457048, 106457629, 106466316, 106471034.

Glycosaminoglycan biosynthesis, heparan sulfate backbone (module M00059, complete in this genome):
Step 1: (Gal)2 (GlcA)1 (Xyl)1 (Ser)1 => (Gal)2 (GlcA)1 (GlcNAc)1 (Xyl)1 (Ser)1. UDP-N-acetyl-D-glucosamine + G00157 <=> UDP + G00162 (R05930, EC 2.4.1.223). Catalysed by alpha-1,4-N-acetylglucosaminyltransferase EXTL3: botv (106471727).
Step 2: (Gal)2 (GlcA)1 (GlcNAc)1 (Xyl)1 (Ser)1 => (Gal)2 (GlcA)2 (GlcNAc)1 (Xyl)1 (Ser)1. UDP-D-glucuronate + G00162 <=> UDP + G00163 (R05935, EC 2.4.1.225). Catalysed by glucuronyl/N-acetylglucosaminyl transferase EXT1: 106458350, 106460090, 106473945; glucuronyl/N-acetylglucosaminyl transferase EXT2: sotv (106478475).
Step 3: (Gal)2 (GlcA)2 (GlcNAc)1 (Xyl)1 (Ser)1 => (Gal)2 (GlcA)2 (GlcNAc)2 (Xyl)1 (Ser)1. UDP-N-acetyl-D-glucosamine + G00163 <=> UDP + G00164 (R05936, EC 2.4.1.224). Catalysed by alpha-1,4-N-acetylglucosaminyltransferase EXTL3: botv.

Further reactions:
- G00164 + UDP-D-glucuronate <=> G00165 + UDP (R10138, EC 2.4.1.225). Catalysed by glucuronyl/N-acetylglucosaminyl transferase EXT1: 106458350, 106460090, 106473945; glucuronyl/N-acetylglucosaminyl transferase EXT2: sotv.
- G00165 + UDP-N-acetyl-D-glucosamine <=> G13062 + UDP (R10139, EC 2.4.1.224). Catalysed by glucuronyl/N-acetylglucosaminyl transferase EXT1: 106458350, 106460090, 106473945; glucuronyl/N-acetylglucosaminyl transferase EXT2: sotv.

Other genes on the map:
- 106457993: bifunctional heparan sulfate N-deacetylase/N-sulfotransferase-like isoform X2 [K02577; EC 3.5.1.-, 2.8.2.8]
- 106460391: bifunctional heparan sulfate N-deacetylase/N-sulfotransferase-like isoform X1 [K02577; EC 3.5.1.-, 2.8.2.8]
- 106471405: bifunctional heparan sulfate N-deacetylase/N-sulfotransferase-like [K02577; EC 3.5.1.-, 2.8.2.8]
- 106459105: D-glucuronyl C5-epimerase-like isoform X2 [K01793; EC 5.1.3.17]
- 106467792: D-glucuronyl C5-epimerase-like isoform X1 [K01793; EC 5.1.3.17]
- 106477692: D-glucuronyl C5-epimerase-like [K01793; EC 5.1.3.17]
- 106459877: heparan sulfate 2-O-sulfotransferase 1-like [K02513; EC 2.8.2.-]
- 106461751: heparan sulfate 2-O-sulfotransferase 1-like [K02513; EC 2.8.2.-]
- 106462116: heparan sulfate 2-O-sulfotransferase 1-like [K02513; EC 2.8.2.-]
- 106465871: heparan-sulfate 6-O-sulfotransferase 2-like [K02514; EC 2.8.2.-]
- 106465872: heparan-sulfate 6-O-sulfotransferase 2-like [K02514; EC 2.8.2.-]
- 106475642: heparan-sulfate 6-O-sulfotransferase 3-like [K02514; EC 2.8.2.-]
- 106460543: heparan sulfate glucosamine 3-O-sulfotransferase 3A1-like [K07809; EC 2.8.2.30]
- 106460653: heparan sulfate glucosamine 3-O-sulfotransferase 2-like [K07809; EC 2.8.2.30]
- 106473774: heparan sulfate glucosamine 3-O-sulfotransferase 2-like [K07809; EC 2.8.2.30]
- 106475225: heparan sulfate glucosamine 3-O-sulfotransferase 3B1-like [K07809; EC 2.8.2.30]
- 106476455: heparan sulfate glucosamine 3-O-sulfotransferase 3B1-like [K07809; EC 2.8.2.30]
- 106461754: heparan sulfate glucosamine 3-O-sulfotransferase 5-like [K08104; EC 2.8.2.23]
- 106463255: heparan sulfate glucosamine 3-O-sulfotransferase 1-like [K08104; EC 2.8.2.23]
- 106463383: heparan sulfate glucosamine 3-O-sulfotransferase 1-like [K08104; EC 2.8.2.23]
- 106472879: heparan sulfate glucosamine 3-O-sulfotransferase 1-like isoform X1 [K08104; EC 2.8.2.23]

Modules complete in this genome:
- Glycosaminoglycan biosynthesis, linkage tetrasaccharide (M00057)
- Glycosaminoglycan biosynthesis, heparan sulfate backbone (M00059)
